Organism: Lactococcus fujiensis JCM 16395. Proteins placed by automatic annotation (unreviewed entries).

Member: aldose 1-epimerase (EC 5.1.3.3). Genes: RT41_GL000158 (A0A2A5RPN6)
  alpha-D-glucose = beta-D-glucose [RHEA:10264]

Pathway: hexose metabolism (carbohydrate metabolism) in Lactococcus fujiensis JCM 16395.
